A KEGG organism pathway
Organism: Bos mutus (wild yak) (Eukaryotes > Animals > Mammals > Artiodactyla)
Genes are placed on KEGG's reference pathway by orthology. The organism may not use every step.

## Reactions
* Sulfate <=> Adenylyl sulfate. ATP + Sulfate <=> Diphosphate + Adenylyl sulfate (R00529, EC 2.7.7.4). Catalysed by 3'-phosphoadenosine 5'-phosphosulfate synthase: PAPSS2 (102267914), PAPSS1 (102279777).
* Adenylyl sulfate => 3'-Phosphoadenylyl sulfate. ATP + Adenylyl sulfate <=> ADP + 3'-Phosphoadenylyl sulfate (R00509, EC 2.7.1.25). Catalysed by 3'-phosphoadenosine 5'-phosphosulfate synthase: PAPSS2, PAPSS1.
* 3'-Phosphoadenylyl sulfate => Adenylyl sulfate. 3'-Phosphoadenylyl sulfate + H2O <=> Adenylyl sulfate + Orthophosphate (R00508, EC 3.1.3.7). Catalysed by 3'(2'), 5'-bisphosphate nucleotidase: BPNT1 (102272984); Golgi-resident PAP phosphatase: BPNT2 (102278852).
* Sulfite => Sulfate. Sulfite + Oxygen + H2O <=> Sulfate + Hydrogen peroxide (R00533, EC 1.8.3.1). Catalysed by sulfite oxidase: SUOX (102276403).
* Hydrogen sulfide => S-Sulfanylglutathione. Hydrogen sulfide + Glutathione + Quinone <=> S-Sulfanylglutathione + Hydroquinone (R11929, EC 1.8.5.8). Catalysed by eukaryotic sulfide quinone oxidoreductase: SQOR (102272805).
* S-Sulfanylglutathione => Sulfite. S-Sulfanylglutathione + Oxygen + H2O <=> Glutathione + Sulfite (R08678, EC 1.13.11.18). Catalysed by sulfur dioxygenase: ETHE1 (102274866).
* Methanethiol => Hydrogen sulfide. Methanethiol + Oxygen + H2O <=> Hydrogen sulfide + Formaldehyde + Hydrogen peroxide (R01851, EC 1.8.3.4). Catalysed by methanethiol oxidase: SELENBP1 (102272744).
* Thiosulfate => Sulfite. Thiosulfate + Cyanide ion <=> Sulfite + Thiocyanate (R01931, EC 2.8.1.1). Catalysed by thiosulfate/3-mercaptopyruvate sulfurtransferase: MPST (102278933), TST (102279403).

Name of this pathway: Sulfur metabolism - Bos mutus (wild yak)
KEGG pathway bom00920
Class: Metabolism > Energy metabolism

Sulfur is an essential element for life and the metabolism of organic sulfur compounds plays an important role in the global sulfur cycle. Sulfur occurs in various oxidation states ranging from +6 in sulfate to -2 in sulfide (H2S). Sulfate reduction can occur in both an energy consuming assimilatory pathway and an energy producing dissimilatory pathway. The assimilatory pathway, which is found in a wide range of organisms, produces reduced sulfur compounds for the biosynthesis of S-containing amino acids and does not lead to direct excretion of sulfide. In the dissimilatory pathway, which is restricted to obligatory anaerobic bacterial and archaeal lineages, sulfate (or sulfur) is the terminal electron acceptor of the respiratory chain producing large quantities of inorganic sulfide. Both pathways start from the activation of sulfate by reaction with ATP to form adenylyl sulfate (APS). In the assimilatory pathway APS is converted to 3'-phosphoadenylyl sulfate (PAPS) and then reduced to sulfite, and sulfite is further reduced to sulfide by the assimilatory sulfite reductase. In the dissimilatory pathway APS is directly reduced to sulfite, and sulfite is further reduced to sulfide by the dissimilatory sulfite reductase. The capacity for oxidation of sulfur is quite widespread among bacteria and archaea, comprising phototrophs and chemolithoautotrophs. The SOX (sulfur-oxidation) system is a well-known sulfur oxidation pathway and is found in both photosynthetic and non-photosynthetic sulfur-oxidizing bacteria. Green sulfur bacteria and purple sulfur bacteria carry out anoxygenic photosynthesis with reduced sulfur compounds such as sulfide and elemental sulfur, as well as thiosulfate (in some species with the SOX system), as the electron donor for photoautotrophic growth. In some chemolithoautotrophic sulfur oxidizers (such as Thiobacillus denitrificans), it has been suggested that dissimilatory sulfur reduction enzymes operate in the reverse direction, forming a sulfur oxidation pathway from sulfite to APS and then to sulfate.
